Organism: Panicum hallii
Source: MapMan bin assignment (PLAZA 5.0)

Genes assigned to this bin (1):
- Pahal.3G400900

MapMan bin: Coenzyme metabolism > NAD/NADP biosynthesis > de-novo pathway > quinolinate synthase
Identifier: 7.9.1.2
Parent bin: Coenzyme metabolism > NAD/NADP biosynthesis > de-novo pathway
